Arginine and proline metabolism in Parageobacillus toebii NBRC 107807
Subsystem of EMBL GEMs Parageobacillus toebii NBRC 107807, a genome-scale metabolic model of Parageobacillus toebii NBRC 107807. It holds 31 reactions and 35 genes.
The model file names no subsystems; reactions are grouped by the subsystem or pathway that their identifiers have in BiGG, VMH, KEGG or MetaCyc, so a group may be only a fragment of its pathway.

1. Acetylornithine deacetylase, EC 3.5.1.16
   N2-Acetyl-L-ornithine + H2O -> Acetate + Ornithine  (cytosol)
   Genes: WP_062756232.1

2. Ornithine carbamoyltransferase, EC 2.1.3.3
   Carbamoyl phosphate + Ornithine <-> L-Citrulline + H+ + Phosphate  (cytosol)

3. Argininosuccinate synthase, EC 6.3.4.5
   L-Aspartate + ATP + L-Citrulline -> AMP + N(omega)-(L-Arginino)succinate + H+ + Diphosphate  (cytosol)
   Genes: JTI59_RS05950 [WP_015864802_1]

4. Argininosuccinate lyase, EC 4.3.2.1
   N(omega)-(L-Arginino)succinate <-> L-Arginine + Fumarate  (cytosol)
   Genes: argH [WP_062754968_1]

5. Arginine decarboxylase, EC 4.1.1.19
   L-Arginine + H+ -> Agmatine + CO2  (cytosol)
   Genes: JTI59_RS14785 [WP_062753539_1]

6. Agmatinase, EC 3.5.3.11
   Agmatine + H2O -> Putrescine + Urea  (cytosol)
   Genes: speB [WP_062754466_1]

7. Putrescine Transaminase, EC 2.6.1.82
   2-Oxoglutarate + Putrescine -> 4-Aminobutanal + L-Glutamate  (cytosol)

8. Aminobutyraldehyde dehydrogenase, EC 1.2.1.3
   4-Aminobutanal + H2O + Nicotinamide adenine dinucleotide -> 4-Aminobutanoate + 2 H+ + Nicotinamide adenine dinucleotide - reduced  (cytosol)
   Genes: WP_062678644.1 or JTI59_RS09345 [WP_062755123_1]

9. 4-aminobutyrate transaminase, EC 2.6.1.19
   4-Aminobutanoate + 2-Oxoglutarate -> L-Glutamate + Succinic semialdehyde  (cytosol)
   Genes: WP_062755904.1

10. N-acetylglutamate synthase, EC 2.3.1.1
   Acetyl-CoA + L-Glutamate -> N-Acetyl-L-glutamate + Coenzyme A + H+  (cytosol)
   Genes: argJ [WP_012749424_1]

11. Acetylglutamate kinase, EC 2.7.2.8
   N-Acetyl-L-glutamate + ATP -> N-Acetyl-L-glutamyl 5-phosphate + ADP  (cytosol)
   Genes: argB [WP_012749425_1]

12. N-acetyl-g-glutamyl-phosphate reductase, EC 1.2.1.38
   N-Acetyl-L-glutamate 5-semialdehyde + Nicotinamide adenine dinucleotide phosphate + Phosphate <-> N-Acetyl-L-glutamyl 5-phosphate + H+ + Nicotinamide adenine dinucleotide phosphate - reduced  (cytosol)
   Genes: argC [WP_062753769_1]

13. Acetylornithine transaminase, EC 2.6.1.11
   N2-Acetyl-L-ornithine + 2-Oxoglutarate <-> N-Acetyl-L-glutamate 5-semialdehyde + L-Glutamate  (cytosol)
   Genes: WP_062753767.1

14. N-acetylornithine deacetylase
   N-Acetyl-L-glutamate 5-semialdehyde + H2O -> Acetate + L-Glutamate 5-semialdehyde  (cytosol)
   Genes: WP_062756232.1

15. L-glutamate 5-semialdehyde dehydratase (spontaneous)
   L-Glutamate 5-semialdehyde -> 1-Pyrroline-5-carboxylate + H+ + H2O  (cytosol)
   Genes: none (spontaneous)

16. 1-pyrroline-5-carboxylate dehydrogenase, EC 1.5.1.12
   1-Pyrroline-5-carboxylate + 2 H2O + Nicotinamide adenine dinucleotide -> L-Glutamate + H+ + Nicotinamide adenine dinucleotide - reduced  (cytosol)
   Genes: pruA [WP_062755927_1]

17. Glutamate 5-kinase, EC 2.7.2.11
   ATP + L-Glutamate -> ADP + L-Glutamate 5-phosphate  (cytosol)
   Genes: WP_062756253.1

18. Glutamate-5-semialdehyde dehydrogenase, EC 1.2.1.41
   L-Glutamate 5-phosphate + H+ + Nicotinamide adenine dinucleotide phosphate - reduced -> L-Glutamate 5-semialdehyde + Nicotinamide adenine dinucleotide phosphate + Phosphate  (cytosol)
   Genes: WP_062756251.1

19. 2-keto-4-methylthiobutyrate transamination, EC 2.6.1.5, 2.6.1.57
   L-Glutamate + 2-keto-4-methylthiobutyrate -> 2-Oxoglutarate + L-Methionine  (cytosol)
   Genes: opp4B [WP_062753252_1]

20. Ornithine transaminase, EC 2.6.1.13
   2-Oxoglutarate + Ornithine -> L-Glutamate + L-Glutamate 5-semialdehyde  (cytosol)
   Genes: WP_012749381.1

21. Pyrroline-5-carboxylate reductase, EC 1.5.1.2
   1-Pyrroline-5-carboxylate + 2 H+ + Nicotinamide adenine dinucleotide phosphate - reduced -> Nicotinamide adenine dinucleotide phosphate + L-Proline  (cytosol)
   Genes: WP_062752967.1 or WP_073967879.1

22. Succinate-semialdehyde dehydrogenase (NAD), EC 1.2.1.24
   H2O + Nicotinamide adenine dinucleotide + Succinic semialdehyde -> 2 H+ + Nicotinamide adenine dinucleotide - reduced + Succinate  (cytosol)
   Genes: WP_073968025.1

23. Succinate-semialdehyde dehydrogenase (NADP), EC 1.2.1.79
   H2O + Nicotinamide adenine dinucleotide phosphate + Succinic semialdehyde -> 2 H+ + Nicotinamide adenine dinucleotide phosphate - reduced + Succinate  (cytosol)
   Genes: WP_062754261.1

24. Spermidine synthase, EC 2.5.1.16
   S-Adenosylmethioninamine + Putrescine -> 5-Methylthioadenosine + H+ + Spermidine  (cytosol)
   Genes: speE [WP_062678159_1] or WP_062754035.1 or JTI59_RS10815 [WP_062754626_1]

25. Methylthioadenosine nucleosidase, EC 3.2.2.9
   5-Methylthioadenosine + H2O -> 5-Methylthio-D-ribose + Adenine  (cytosol)
   Genes: mtnN [WP_062752989_1]

26. 5-methylthioribose kinase, EC 2.7.1.100
   5-Methylthio-D-ribose + ATP -> ADP + H+ + 5-Methylthio-5-deoxy-D-ribose 1-phosphate  (cytosol)
   Genes: mtnK [WP_062753674_1]

27. 5-methylthioribose-1-phosphate isomerase, EC 5.3.1.23
   5-Methylthio-5-deoxy-D-ribose 1-phosphate <-> 5-Methylthio-5-deoxy-D-ribulose 1-phosphate  (cytosol)
   Genes: WP_062753676.1

28. 5-Methylthio-5-deoxy-D-ribulose 1-phosphate dehydratase, EC 4.2.1.109
   5-Methylthio-5-deoxy-D-ribulose 1-phosphate -> H2O + 2,3-diketo-5-methylthio-1-phosphopentane  (cytosol)
   Genes: WP_062753666.1

29. Ornithine cyclodeaminase, EC 4.3.1.12
   Ornithine -> Ammonium + L-Proline  (cytosol)
   Genes: WP_062754019.1

30. Adenosylmethionine decarboxylase, EC 4.1.1.50
   S-Adenosyl-L-methionine + H+ -> S-Adenosylmethioninamine + CO2  (cytosol)
   Genes: speD [WP_003248680_1] or WP_062754776.1

31. Carbamoyl-phosphate synthase (glutamine-hydrolysing), EC 6.3.5.5
   2 ATP + L-Glutamine + H2O + Bicarbonate -> 2 ADP + Carbamoyl phosphate + L-Glutamate + 2 H+ + Phosphate  (cytosol)
   Genes: (WP_062678253.1 and WP_062753457.1) or (WP_062679123.1 and WP_062753765.1)

Genes: WP_062755904.1, WP_062678644.1, JTI59_RS09345, argB, argJ, WP_062756232.1, WP_062753767.1, speD, WP_062754776.1, speB, argC, JTI59_RS14785, argH, JTI59_RS05950, WP_062678253.1, WP_062753457.1, WP_062679123.1, WP_062753765.1, WP_062756251.1, WP_062756253.1, WP_062753666.1, mtnN, WP_062753676.1, mtnK, WP_062754019.1, WP_012749381.1, pruA, WP_062752967.1, WP_073967879.1, speE, WP_062754035.1, JTI59_RS10815, WP_073968025.1, WP_062754261.1, opp4B